EMBL GEMs Polaribacter atrinae KACC 17473: Aromatic Compounds Degradation, B Ketoadipate pathway
Organism: Polaribacter atrinae KACC 17473
4 reactions and 1 gene.
The model file names no subsystems; reactions are grouped by the subsystem or pathway that their identifiers have in BiGG, VMH, KEGG or MetaCyc, so a group may be only a fragment of its pathway.

1. Protocatechuate 3 4 dioxygenase, EC 1.13.11.3
   O2 + 3,4-Dihydroxybenzoate -> 2 H+ + Cis,cis-Butadiene-1,2,4-tricarboxylate  (cytosol)

2. MUCCY kt, EC 5.5.1.2
   H+ + Cis,cis-Butadiene-1,2,4-tricarboxylate -> 4-Carboxymuconolactone  (cytosol)

3. 4CMLCL kt, EC 4.1.1.44
   H+ + 4-Carboxymuconolactone -> CO2 + 5-Oxo-4,5-dihydrofuran-2-acetate  (cytosol)

4. 3-oxoadipate enol-lactone hydrolase, EC 3.1.1.24
   H2O + 5-Oxo-4,5-dihydrofuran-2-acetate -> H+ + 3-Oxoadipate  (cytosol)
   Genes: WP_068447502.1